Phosphatidylethanolamine biosynthesis in Thalassotalea mangrovi

Class: Phospholipid metabolism. Proteins placed by automatic annotation (unreviewed entries).

Sub-pathway: phosphatidylethanolamine from CDP-diacylglycerol
Step 2 of 2: phosphatidylserine decarboxylase (EC 4.1.1.65). Genes: psd (E8M12_03790, A0A4U1B8Z7)
  a 1,2-diacyl-sn-glycero-3-phospho-L-serine + H(+) = a 1,2-diacyl-sn-glycero-3-phosphoethanolamine + CO2 [RHEA:20828]
